N(7)-methylguanine-tRNA biosynthesis in Paenibacillus tianmuensis

Class: tRNA modification. Proteins placed by automatic annotation (unreviewed entries).

Member: tRNA (guanine(46)-N(7))-methyltransferase (EC 2.1.1.33). Genes: trmB (SAMN04487970_105013, A0A1G4TH46)
  guanosine(46) in tRNA + S-adenosyl-L-methionine = N(7)-methylguanosine(46) in tRNA + S-adenosyl-L-homocysteine [RHEA:42708]
